AMP biosynthesis via de novo pathway in Lucilia cuprina

Class: Purine metabolism. Proteins placed by automatic annotation (unreviewed entries).

Sub-pathway: AMP from IMP
Step 1 of 2: adenylosuccinate synthase (EC 6.3.4.4). Genes: FF38_12568 (A0A0L0BQD4)
  IMP + L-aspartate + GTP = N(6)-(1,2-dicarboxyethyl)-AMP + GDP + phosphate + 2 H(+) [RHEA:15753]
Step 2 of 2: adenylosuccinate lyase (EC 4.3.2.2). Genes: FF38_01970 (A0A0L0CRA3)
  N(6)-(1,2-dicarboxyethyl)-AMP = fumarate + AMP [RHEA:16853]
  (2S)-2-[5-amino-1-(5-phospho-beta-D-ribosyl)imidazole-4-carboxamido]succinate = 5-amino-1-(5-phospho-beta-D-ribosyl)imidazole-4-carboxamide + fumarate [RHEA:23920]
